L-phenylalanine biosynthesis in Francisella frigiditurris

Class: Amino-acid biosynthesis. Proteins placed by automatic annotation (unreviewed entries).

Sub-pathway: phenylpyruvate from prephenate
Step 1 of 1: prephenate dehydratase (EC 4.2.1.51). Genes: pheA (KX01_1804, A0A1J0KST1)
  prephenate + H(+) = 3-phenylpyruvate + CO2 + H2O [RHEA:21648]
